Gut microbiome atlas model msp_1340: Pentose phosphate pathway
Organism: unclassified Butyricimonas (metagenomic species pangenome msp_1340)
13 reactions.
The model file names no subsystems; reactions are grouped by the subsystem or pathway that their identifiers have in BiGG, VMH, KEGG or MetaCyc, so a group may be only a fragment of its pathway.

1. ATP:D-ribose 5-phosphotransferase, EC 2.7.1.15
   ATP + D-Ribose => ADP + ribose-5-phosphate  (cytosol)

2. ATP:D-ribose-5-phosphate pyrophosphotransferase, EC 2.7.6.1
   ATP + ribose-5-phosphate => AMP + PRPP  (cytosol)

3. D-Ribose-5-phosphate ketol-isomerase, EC 5.3.1.6
   ribose-5-phosphate <=> D-Ribulose5-phosphate  (cytosol)

4. 6-Phospho-D-gluconate:NADP+ 2-oxidoreductase (decarboxylating), EC 1.1.1.44
   NADP + 6-Phospho-D-gluconate <=> NADPH + CO2 + D-Ribulose5-phosphate  (cytosol)

5. D-Ribulose-5-phosphate 3-epimerase, EC 5.1.3.1
   D-Ribulose5-phosphate <=> D-Xylulose5-phosphate  (cytosol)

6. D-Ribose 1,5-phosphomutase, EC 5.4.2.2, 5.4.2.7
   Ribose 1-phosphate <=> ribose-5-phosphate  (cytosol)

7. beta-D-Glucose-6-phosphate:NADP+ 1-oxoreductase, EC 1.1.1.49
   NADP + beta-D-Glucose 6-phosphate <=> NADPH + H+ + 6-phospho-D-glucono-1-5-lactone  (cytosol)

8. 6-Phospho-D-glucono-1,5-lactone lactonohydrolase, EC 3.1.1.31
   H2O + 6-phospho-D-glucono-1-5-lactone => H+ + 6-Phospho-D-gluconate  (cytosol)

9. 2-Deoxy-D-ribose 1-phosphate 1,5-phosphomutase, EC 5.4.2.7
   deoxyribose-1-phosphate <=> deoxyribose-5-phosphate  (cytosol)

10. 2-Deoxy-D-ribose-5-phosphate acetaldehyde-lyase, EC 4.1.2.4
   deoxyribose-5-phosphate <=> Acetaldehyde + Glyceraldehyde3-phosphate  (cytosol)

11. Sedoheptulose-7-phosphate:D-glyceraldehyde-3-phosphate, EC 2.2.1.1
   Glyceraldehyde3-phosphate + Sedoheptulose7-phosphate => ribose-5-phosphate + D-Xylulose5-phosphate  (cytosol)

12. Sedoheptulose-7-phosphate:D-glyceraldehyde-3-phosphate, EC 2.2.1.2
   Glyceraldehyde3-phosphate + Sedoheptulose7-phosphate <=> D-fructose-6-phosphate + D-Erythrose4-phosphate  (cytosol)

13. glycerate kinase, EC 2.7.1.31
   ATP + Glycerate => ADP + 2-Phospho-D-glycerate  (cytosol)